A KEGG organism pathway
Organism: Lysobacter yananisis (Prokaryotes > Bacteria > other Gammaproteobacteria > Lysobacter)
Derived from the reference map by orthology, which does not show that the pathway is active here.

Reaction sequence 1
Step 1: UDP-glucose => UDP-glucuronate. UDP-glucose + H2O + 2 NAD+ <=> UDP-glucuronate + 2 NADH + 2 H+ (R00286, EC 1.1.1.22). Catalysed by UDPglucose 6-dehydrogenase: RDV84_18860.
Step 2: UDP-glucuronate <=> UDP-D-galacturonate (R01385, EC 5.1.3.6). Catalysed by UDP-glucuronate 4-epimerase: RDV84_05690.

Further reactions
- 2,5-Dioxopentanoate <=> 2-Oxoglutarate. 2,5-Dioxopentanoate + NADP+ + H2O <=> 2-Oxoglutarate + NADPH + H+ (R00264, EC 1.2.1.26). Catalysed by 2,5-dioxopentanoate dehydrogenase: RDV84_10165.

This pathway is Ascorbate and aldarate metabolism - Lysobacter yananisis.
KEGG pathway lya00053
Class: Metabolism > Carbohydrate metabolism

Modules complete in this genome
- UDP-GlcA/GalA biosynthesis, UDP-Glc => UDP-GlcA => UDP-GalA (M00999)
